Organism: Imhoffiella purpurea. Proteins placed by automatic annotation (unreviewed entries).

Sub-pathway: glutathione from L-cysteine and L-glutamate
Step 1 of 2: glutamate--cysteine ligase (EC 6.3.2.2). Genes: gshA (D779_1499, W9VDY1)
  L-cysteine + L-glutamate + ATP = gamma-L-glutamyl-L-cysteine + ADP + phosphate + H(+) [RHEA:13285]
Step 2 of 2: glutathione synthase (EC 6.3.2.3). Genes: gshB (D779_0652, W9V8U5)
  gamma-L-glutamyl-L-cysteine + glycine + ATP = glutathione + ADP + phosphate + H(+) [RHEA:13557]

Pathway: glutathione biosynthesis (sulfur metabolism) in Imhoffiella purpurea.
